Pathway: Fatty acid degradation - Paracoccus aminovorans
KEGG pathway pamn00071
Organism: Paracoccus aminovorans (Prokaryotes > Bacteria > Alphaproteobacteria > Paracoccus)
Projected from a reference pathway through KEGG orthologs, so not all of it need apply to this organism.
Class: Metabolism > Lipid metabolism

## Reactions
  trans-Hexadec-2-enoyl-CoA <=> (S)-3-Hydroxyhexadecanoyl-CoA. (S)-3-Hydroxyhexadecanoyl-CoA <=> trans-Hexadec-2-enoyl-CoA + H2O (R04738, EC 4.2.1.17). Catalysed by 3-hydroxyacyl-CoA dehydrogenase / enoyl-CoA hydratase / 3-hydroxybutyryl-CoA epimerase: JCM7685_1049.
  (S)-3-Hydroxyhexadecanoyl-CoA <=> 3-Oxopalmitoyl-CoA. (S)-3-Hydroxyhexadecanoyl-CoA + NAD+ <=> 3-Oxopalmitoyl-CoA + NADH + H+ (R04737, EC 1.1.1.35). Catalysed by 3-hydroxyacyl-CoA dehydrogenase / enoyl-CoA hydratase / 3-hydroxybutyryl-CoA epimerase: JCM7685_1049.
  trans-Tetradec-2-enoyl-CoA <=> (S)-3-Hydroxytetradecanoyl-CoA. (S)-3-Hydroxytetradecanoyl-CoA <=> trans-Tetradec-2-enoyl-CoA + H2O (R04740, EC 4.2.1.17). Catalysed by 3-hydroxyacyl-CoA dehydrogenase / enoyl-CoA hydratase / 3-hydroxybutyryl-CoA epimerase: JCM7685_1049.
  (S)-3-Hydroxytetradecanoyl-CoA <=> 3-Oxotetradecanoyl-CoA. (S)-3-Hydroxytetradecanoyl-CoA + NAD+ <=> 3-Oxotetradecanoyl-CoA + NADH (R04739, EC 1.1.1.35). Catalysed by 3-hydroxyacyl-CoA dehydrogenase / enoyl-CoA hydratase / 3-hydroxybutyryl-CoA epimerase: JCM7685_1049.
  2-trans-Dodecenoyl-CoA <=> (S)-3-Hydroxydodecanoyl-CoA. (S)-3-Hydroxydodecanoyl-CoA <=> 2-trans-Dodecenoyl-CoA + H2O (R04170, EC 4.2.1.17). Catalysed by 3-hydroxyacyl-CoA dehydrogenase / enoyl-CoA hydratase / 3-hydroxybutyryl-CoA epimerase: JCM7685_1049.
  (S)-3-Hydroxydodecanoyl-CoA <=> 3-Oxododecanoyl-CoA. (S)-3-Hydroxydodecanoyl-CoA + NAD+ <=> 3-Oxododecanoyl-CoA + NADH + H+ (R04741, EC 1.1.1.35). Catalysed by 3-hydroxyacyl-CoA dehydrogenase / enoyl-CoA hydratase / 3-hydroxybutyryl-CoA epimerase: JCM7685_1049.
  trans-Dec-2-enoyl-CoA <=> (S)-Hydroxydecanoyl-CoA. (S)-Hydroxydecanoyl-CoA <=> trans-Dec-2-enoyl-CoA + H2O (R04744, EC 4.2.1.17). Catalysed by 3-hydroxyacyl-CoA dehydrogenase / enoyl-CoA hydratase / 3-hydroxybutyryl-CoA epimerase: JCM7685_1049.
  trans-Oct-2-enoyl-CoA <=> (S)-3-Hydroxyoctanoyl-CoA. (S)-3-Hydroxyoctanoyl-CoA <=> trans-Oct-2-enoyl-CoA + H2O (R04746, EC 4.2.1.17). Catalysed by 3-hydroxyacyl-CoA dehydrogenase / enoyl-CoA hydratase / 3-hydroxybutyryl-CoA epimerase: JCM7685_1049.
  (S)-3-Hydroxyoctanoyl-CoA <=> 3-Oxooctanoyl-CoA. (S)-3-Hydroxyoctanoyl-CoA + NAD+ <=> 3-Oxooctanoyl-CoA + NADH + H+ (R04745, EC 1.1.1.35). Catalysed by 3-hydroxyacyl-CoA dehydrogenase / enoyl-CoA hydratase / 3-hydroxybutyryl-CoA epimerase: JCM7685_1049.
  trans-Hex-2-enoyl-CoA <=> (S)-Hydroxyhexanoyl-CoA. (S)-Hydroxyhexanoyl-CoA <=> trans-Hex-2-enoyl-CoA + H2O (R04749, EC 4.2.1.17). Catalysed by 3-hydroxyacyl-CoA dehydrogenase / enoyl-CoA hydratase / 3-hydroxybutyryl-CoA epimerase: JCM7685_1049.
  (S)-Hydroxyhexanoyl-CoA <=> 3-Oxohexanoyl-CoA. (S)-Hydroxyhexanoyl-CoA + NAD+ <=> 3-Oxohexanoyl-CoA + NADH + H+ (R04748, EC 1.1.1.35). Catalysed by 3-hydroxyacyl-CoA dehydrogenase / enoyl-CoA hydratase / 3-hydroxybutyryl-CoA epimerase: JCM7685_1049.
  3-Oxohexanoyl-CoA <=> Butanoyl-CoA + Acetyl-CoA. Acetyl-CoA + Butanoyl-CoA <=> CoA + 3-Oxohexanoyl-CoA (R01177, EC 2.3.1.9). Catalysed by acetyl-CoA C-acetyltransferase: JCM7685_0786, JCM7685_1051, JCM7685_2399, bktB (JCM7685_2904), pAMV3p0029, atoB (pAMV3p0648).
  Crotonoyl-CoA <=> (S)-3-Hydroxybutanoyl-CoA. (S)-3-Hydroxybutanoyl-CoA <=> Crotonoyl-CoA + H2O (R03026, EC 4.2.1.17). Catalysed by 3-hydroxyacyl-CoA dehydrogenase / enoyl-CoA hydratase / 3-hydroxybutyryl-CoA epimerase: JCM7685_1049.
  (S)-3-Hydroxybutanoyl-CoA <=> Acetoacetyl-CoA. (S)-3-Hydroxybutanoyl-CoA + NAD+ <=> Acetoacetyl-CoA + NADH + H+ (R01975, EC 1.1.1.35). Catalysed by 3-hydroxyacyl-CoA dehydrogenase / enoyl-CoA hydratase / 3-hydroxybutyryl-CoA epimerase: JCM7685_1049.
  Acetoacetyl-CoA <=> Acetyl-CoA. 2 Acetyl-CoA <=> CoA + Acetoacetyl-CoA (R00238, EC 2.3.1.9). Catalysed by acetyl-CoA C-acetyltransferase: JCM7685_0786, JCM7685_1051, JCM7685_2399, bktB, pAMV3p0029, atoB.
  (S)-3-Hydroxybutanoyl-CoA <=> (R)-3-Hydroxybutanoyl-CoA (R03276, EC 5.1.2.3). Catalysed by 3-hydroxyacyl-CoA dehydrogenase / enoyl-CoA hydratase / 3-hydroxybutyryl-CoA epimerase: JCM7685_1049.
  Glutaryl-CoA => Crotonoyl-CoA. Glutaryl-CoA + FAD <=> FADH2 + Crotonoyl-CoA + CO2 (R02487, EC 1.3.8.6). Catalysed by glutaryl-CoA dehydrogenase: gcdh (pAMV3p0075).
  Primary alcohol <=> Aldehyde. Primary alcohol + NAD+ <=> Aldehyde + NADH + H+ (R00623, EC 1.1.1.1). Catalysed by S-(hydroxymethyl)glutathione dehydrogenase / alcohol dehydrogenase: JCM7685_0201; alcohol dehydrogenase, propanol-preferring: adhA (pAMV3p0282).
  Aldehyde <=> Fatty acid. Aldehyde + NAD+ + H2O <=> Fatty acid + NADH + H+ (R00631, EC 1.2.1.3). Catalysed by aldehyde dehydrogenase (NAD+): JCM7685_2131, JCM7685_2993.
  Fatty acid => omega-Hydroxy fatty acid. Fatty acid + Oxygen + 2 Reduced rubredoxin + 2 H+ <=> omega-Hydroxy fatty acid + 2 Oxidized rubredoxin + H2O (R01347, EC 1.14.15.3). Catalysed by alkane 1-monooxygenase: JCM7685_2099, JCM7685_2586.
  Oxidized rubredoxin => Reduced rubredoxin. 2 Reduced rubredoxin + NAD+ + H+ <=> 2 Oxidized rubredoxin + NADH (R02000, EC 1.18.1.3). Catalysed by 3-phenylpropionate/trans-cinnamate dioxygenase ferredoxin reductase component: JCM7685_0632.
  Reduced rubredoxin + Alkane => Primary alcohol + Oxidized rubredoxin. Alkane + 2 Reduced rubredoxin + Oxygen + 2 H+ <=> 2 Oxidized rubredoxin + Primary alcohol + H2O (R02281, EC 1.14.15.3). Catalysed by alkane 1-monooxygenase: JCM7685_2099, JCM7685_2586.

## Modules complete in this genome
  beta-Oxidation, acyl-CoA synthesis (M00086)
